Organism: Aegilops tauschii subsp. strangulata. Proteins placed by automatic annotation (unreviewed entries).

Sub-pathway: isopentenyl diphosphate from 1-deoxy-D-xylulose 5-phosphate
Step 1 of 6: 1-deoxy-D-xylulose-5-phosphate reductoisomerase (EC 1.1.1.267). Genes: AET3Gv20000300 (A0A453DML3), LOC109732441 (A0A453QH37), AET7Gv20119900 (A0A453QHS1)
  2-C-methyl-D-erythritol 4-phosphate + NADP(+) = 1-deoxy-D-xylulose 5-phosphate + NADPH + H(+) [RHEA:13717]
Step 4 of 6: 2-C-methyl-D-erythritol 2,4-cyclodiphosphate synthase (EC 4.6.1.12). Genes: LOC109780119 (A0A453PAA6)
  4-CDP-2-C-methyl-D-erythritol 2-phosphate = 2-C-methyl-D-erythritol 2,4-cyclic diphosphate + CMP [RHEA:23864]

Not placed at a step:
Other members. Genes: AET3Gv20902200 (A0A453G6F0)

Pathway: isopentenyl diphosphate biosynthesis via DXP pathway (isoprenoid biosynthesis) in Aegilops tauschii subsp. strangulata.
